# Efferocytosis - Solanum stenotomum
KEGG pathway sstn04148
Organism: Solanum stenotomum (Eukaryotes > Plants > Eudicots > Nightshade family)
Genes are placed on KEGG's reference pathway by orthology. The organism may not use every step.
Class: Cellular Processes > Transport and catabolism

## Interactions and regulation (reference wiring, genes placed by orthology)
* Key: -> activation, -| inhibition, => induced expression, =| repressed expression, --- binding, -+- dissociation, ..> indirect effect, -/- lost interaction, ... state change.
* 125861832 [DRS2] group (125861832 [DRS2], 125866372 [DRS2], 125866897 [DRS2], 125867827 [DRS2]) --- 125848145 [TMEM30]/125867416 [TMEM30]
* 125861832 [DRS2] group ... Phosphatidylserine
* 125858114 [MAP2K1] phosphorylates 125845085 [ERK]
* 125845085 [ERK] => 125877727 [ATP2A] (indirect effect)
* 125845150 [RAB5A]/125848049 [RAB5A]/125848687 [RAB5A] --- 125868826 [VPS3] group (125868826 [VPS3], 125869266 [VPS8], 125872640 [VPS11], 125875884 [VPS16], 125867364 [VPS18], 125872820 [VPS18], 125866711 [VPS33A])
* S-Adenosyl-L-methionine -> 125868385 [DNMT3]
* 125868385 [DNMT3] -| 125862135 [DUSP2S]/125877117 [DUSP2S] (indirect effect)
* 125862135 [DUSP2S]/125877117 [DUSP2S] -| 125845085 [ERK]
* 125847992 [PQLC2] ... L-Arginine
* 125872640 [VPS11] group (125872640 [VPS11], 125875884 [VPS16], 125867364 [VPS18], 125872820 [VPS18], 125866711 [VPS33A], 125849232 [VPS39], 125875780 [VPS39], 125843944 [VPS41], 125872691 [VPS41]) --- 125855173 [RAB7A] group (125855173 [RAB7A], 125856800 [RAB7A], 125860416 [RAB7A], 125870789 [RAB7A])

## Genes
* 125844748: cytochrome b-c1 complex subunit Rieske, mitochondrial [K00411; EC 7.1.1.8]
* 125849019: triacylglycerol lipase 2-like [K01052; EC 3.1.1.13]
* 125849418: triacylglycerol lipase 2-like isoform X1 [K01052; EC 3.1.1.13]
* 125859422: triacylglycerol lipase 2-like [K01052; EC 3.1.1.13]
* 125862922: triacylglycerol lipase 1 [K01052; EC 3.1.1.13]
* 125869006: triacylglycerol lipase 2-like [K01052; EC 3.1.1.13]
* 125845156: arginase 1, mitochondrial-like [K01476; EC 3.5.3.1]
* 125845162: arginase 1, mitochondrial [K01476; EC 3.5.3.1]
* 125854385: ornithine decarboxylase [K01581; EC 4.1.1.17]
* 125859898: ornithine decarboxylase-like [K01581; EC 4.1.1.17]
* 125860307: ornithine decarboxylase-like [K01581; EC 4.1.1.17]
* 125860308: ornithine decarboxylase-like [K01581; EC 4.1.1.17]
* 125858114: mitogen-activated protein kinase kinase 6 [K04368; EC 2.7.12.2]
* 125845085: mitogen-activated protein kinase homolog NTF6 [K04371; EC 2.7.11.24]
* 125843181: rac-like GTP-binding protein 5 [K04392]
* 125847852: rac-like GTP-binding protein RAC13 [K04392]
* 125849340: rac-like GTP-binding protein ARAC1 [K04392]
* 125849503: rac-like GTP-binding protein RHO1 [K04392]
* 125858577: rac-like GTP-binding protein RHO1 [K04392]
* 125860908: rac-like GTP-binding protein 3 isoform X1 [K04392]
* 125861681: rac-like GTP-binding protein ARAC7 isoform X1 [K04392]
* 125864758: rac-like GTP-binding protein ARAC3 [K04392]
* 125874361: rac-like GTP-binding protein 5 [K04392]
* 125876869: rac-like GTP-binding protein ARAC7 [K04392]
* 125862135: protein-tyrosine-phosphatase IBR5-like [K04459; EC 3.1.3.16, 3.1.3.48]
* 125877117: protein-tyrosine-phosphatase IBR5-like [K04459; EC 3.1.3.16, 3.1.3.48]
* 125849268: sphingosine kinase 1-like isoform X1 [K04718; EC 2.7.1.91]
* 125860499: sphingosine kinase 1-like isoform X1 [K04718; EC 2.7.1.91]
* 125877727: calcium-transporting ATPase 3, endoplasmic reticulum-type isoform X1 [K05853; EC 7.2.2.10]
* 125845150: ras-related protein RABF1 [K07887, K07889]
* 125848049: ras-related protein RABF2a [K07887]
* 125848687: ras-related protein RHN1 [K07887, K07889]
* 125855173: ras-related protein Rab7-like [K07897; EC 3.6.5.2]
* 125856800: ras-related protein Rab7 [K07897; EC 3.6.5.2]
* 125860416: ras-related protein Rab7 [K07897; EC 3.6.5.2]
* 125870789: ras-related protein RABG3f [K07897; EC 3.6.5.2]
* 125856827: calreticulin-3-like isoform X1 [K08057]
* 125866659: calreticulin [K08057]
* 125867386: calreticulin-3-like [K08057]
* 125861832: phospholipid-transporting ATPase 3-like isoform X1 [K14802; EC 7.6.2.1]
* 125866372: phospholipid-transporting ATPase 1-like [K14802; EC 7.6.2.1]
* 125866897: phospholipid-transporting ATPase 1 isoform X1 [K14802; EC 7.6.2.1]
* 125867827: phospholipid-transporting ATPase 3-like isoform X1 [K14802; EC 7.6.2.1]
* 125868385: PWWP domain-containing protein 1-like [K17398; EC 2.1.1.37]
* 125868826: vacuolar sorting protein 3 isoform X1 [K20177]
* 125869266: uncharacterized protein LOC125869266 [K20178]
* 125872640: vacuolar protein-sorting-associated protein 11 homolog [K20179]
* 125875884: protein VACUOLELESS1 [K20180]
* 125867364: vacuolar sorting protein 18-like [K20181]
* 125872820: vacuolar sorting protein 18-like [K20181]
* 125866711: vacuolar protein-sorting-associated protein 33 homolog [K20182]
* 125849232: vacuolar sorting protein 39-like isoform X1 [K20183]
* 125875780: vacuolar sorting protein 39-like [K20183]
* 125843944: vacuolar protein sorting-associated protein 41 homolog [K20184]
* 125872691: vacuolar protein sorting-associated protein 41 homolog [K20184]
* 125847992: solute carrier family 66 (lysosomal lysine-arginine transporter), member 1 [K23678]
* 125848145: ALA-interacting subunit 5-like [K26935]
* 125867416: ALA-interacting subunit 1-like [K26935]
